mRNA surveillance pathway - Trypanosoma cruzi
KEGG pathway tcr03015
Organism: Trypanosoma cruzi (Eukaryotes > Protists > Euglenozoa > Kinetoplasts)
Derived from the reference map by orthology, which does not show that the pathway is active here.
Class: Genetic Information Processing > Translation

The mRNA surveillance pathway is a quality control mechanism that detects and degrades abnormal mRNAs. These pathways include nonsense-mediated mRNA decay (NMD), nonstop mRNA decay (NSD), and no-go decay (NGD). NMD is a mechanism that eliminates mRNAs containing premature translation-termination codons (PTCs). In vertebrates, PTCs trigger efficient NMD when located upstream of an exon junction complex (EJC). Upf3, together with Upf1 and Upf2, may signal the presence of the PTC to the 5'end of the transcript, resulting in decapping and rapid exonucleolytic digestion of the mRNA. In the NSD pathway, which targets mRNAs lacking termination codons, the ribosome is believed to translate through the 3' untranslated region and stall at the end of the poly(A) tail. NSD involves an eRF3-like protein, Ski7p, which is hypothesized to bind the empty A site of the ribosome and recruit the exosome to degrade the mRNA from the 3' end. NGD targets mRNAs with stalls in translation elongation for endonucleolytic cleavage in a process involving the Dom34 and Hbs1 proteins.

[Interactions and regulation (reference wiring, genes placed by orthology)]
* The complex of 508693.10 [CPSF3]/511003.221 [CPSF3] + 504109.110 [CPSF2] + 506871.140 [CPSF1] + 510219.30 [CPSF4]/511555.40 [CPSF4] binds 507757.50 [PPP1C]/508815.110 [PPP1C].
* 506127.20 [NXF] binds 508173.180 [NXT1_2].
* 503593.70 [ETF1]/506127.110 [ETF1] binds the complex of 511317.30 [UPF1] + 506297.40 [UPF2].
* The complex of 511317.30 [UPF1] + 506297.40 [UPF2] binds 506297.300 [ERF3]/508041.60 [ERF3].
* 506297.300 [ERF3]/508041.60 [ERF3] binds 506885.70 [PABPC].

[Genes]
* 504071.80: nuclear cap binding protein [K12883]
* 507515.40: hypothetical protein [K12876]
* 508213.40: hypothetical protein [K12876]
* 506945.200: mago nashi-like protein [K12877]
* 506587.40: ATP-dependent DEAD/H RNA helicase [K13025; EC 5.6.2.7]
* 511199.9: ATP-dependent DEAD/H RNA helicase [K13025; EC 5.6.2.7]
* 506127.20: hypothetical protein [K14284]
* 508173.180: nuclear transport factor 2 protein(NFT2) [K14285]
* 482471.19: ATP-dependent DEAD/H RNA helicase [K12812; EC 5.6.2.7]
* 508319.40: RNA helicase [K12812; EC 5.6.2.7]
* 511139.40: RNA helicase [K12812; EC 5.6.2.7]
* 508625.70: mRNA capping methyltransferase [K00565; EC 2.1.1.56]
* 510963.30: mRNA capping methyltransferase [K00565; EC 2.1.1.56]
* 508207.220: hypothetical protein [K14397]
* 509509.40: hypothetical protein [K14397]
* 506795.50: poly(A) polymerase [K14376; EC 2.7.7.19]
* 508153.440: poly(A) polymerase [K14376; EC 2.7.7.19]
* 509937.10: poly(A) polymerase [K14376; EC 2.7.7.19]
* 510317.30: poly(A) polymerase [K14376; EC 2.7.7.19]
* 507027.59: pre-mRNA cleavage complex II Clp1 protein [K14399; EC 2.7.1.78]
* 506871.140: cleavage and polyadenylation specificity factor [K14401]
* 504109.110: cleavage and polyadenylation specificity factor [K14402]
* 508693.10: cleavage and polyadenylation specificity factor [K14403; EC 3.1.27.-]
* 511003.221: cleavage and polyadenylation specificity factor [K14403; EC 3.1.27.-]
* 510219.30: cleavage and polyadenylation specificity factor 30 kDa subunit [K14404]
* 511555.40: cleavage and polyadenylation specificity factor 30 kDa subunit [K14404]
* 507757.50: serine/threonine-protein phosphatase PP1 [K06269; EC 3.1.3.16]
* 508815.110: serine/threonine protein phosphatase catalytic subunit [K06269; EC 3.1.3.16]
* 508899.30: hypothetical protein [K14406]
* 511365.10: hypothetical protein [K14406]
* 506885.70: polyadenylate-binding protein 1 [K13126]
* 503593.70: eukaryotic peptide chain release factor subunit 1 [K03265]
* 506127.110: eukaryotic peptide chain release factor subunit 1 [K03265]
* 506297.300: eukaryotic release factor 3 [K03267]
* 508041.60: eukaryotic release factor 3 [K03267]
* 511317.30: regulator of nonsense transcripts 1 [K14326; EC 5.6.2.5, 5.6.2.3]
* 506297.40: hypothetical protein [K14327]
* 503999.60: phosphoprotein phosphatase [K04382; EC 3.1.3.16]
* 509453.50: serine/threonine-protein phosphatase 2A, catalytic subunit [K04382; EC 3.1.3.16]
* 509591.20: phosphoprotein phosphatase [K04382; EC 3.1.3.16]
* 511881.20: serine/threonine-protein phosphatase 2A, catalytic subunit [K04382; EC 3.1.3.16]
* 503803.4: serine/threonine protein phosphatase 2A regulatory subunit [K03456]
* 506479.39: serine/threonine protein phosphatase 2A regulatory subunit [K03456]
* 511425.10: serine/threonine protein phosphatase 2A regulatory subunit [K03456]
* 506577.130: protein phosphatase 2A regulatory subunit [K04354]
* 507709.100: protein phosphatase 2A regulatory subunit [K04354]
* 507257.100: hypothetical protein [K11583]
* 508909.170: hypothetical protein [K11583]
* 510329.310: hypothetical protein [K11583]
* 507519.80: hypothetical protein [K06965]
* 508207.135: hypothetical protein [K06965]

[Related pathways]
* Nucleocytoplasmic transport; RNA degradation; Spliceosome
